MapMan bin: Cell wall organisation > cellulose > cellulose synthase complex (CSC)
Species: Glycine max
Database: MapMan bin assignment (PLAZA 5.0)
Identifier: 21.1.1
Parent bin: Cell wall organisation > cellulose
Child terms with annotated genes: Cell wall organisation > cellulose > cellulose synthase complex (CSC) > CSC components (33); Cell wall organisation > cellulose > cellulose synthase complex (CSC) > CSC assembly (2); Cell wall organisation > cellulose > cellulose synthase complex (CSC) > CSC trafficking (7); Cell wall organisation > cellulose > cellulose synthase complex (CSC) > microtubule-dependent CSC insertion (27); Cell wall organisation > cellulose > cellulose synthase complex (CSC) > secondary cell wall CSC (2)

Cell wall organisation > cellulose > cellulose synthase complex (CSC) > CSC components (33):
CEL12, Glyma.05G159966, Glyma.06G316700, Glyma.18G098032, LOC100777270, LOC100777278, LOC100779834, LOC100780354, LOC100781996, LOC100783162, LOC100784207, LOC100789617, LOC100789821, LOC100790276, LOC100793104, LOC100793289, LOC100794019, LOC100794515, LOC100795809, LOC100798193, LOC100798759, LOC100799375, LOC100800808, LOC100801955, LOC100804055,
LOC100806522, LOC100806786, LOC100807040, LOC100807219, LOC100810567, LOC100814262, LOC100815436, LOC100819146

Cell wall organisation > cellulose > cellulose synthase complex (CSC) > CSC assembly (2):
- LOC100786801 (probable glycosyltransferase STELLO2)
- LOC100805551 (probable glycosyltransferase STELLO2)

Cell wall organisation > cellulose > cellulose synthase complex (CSC) > CSC trafficking (7):
- LOC100775520 (uncharacterized membrane protein At1g16860)
- LOC100780877 (protein unc-13 homolog)
- LOC100807593 (uncharacterized membrane protein At1g16860)
- LOC100810132 (uncharacterized membrane protein At1g16860)
- LOC100813299 (protein unc-13 homolog)
- LOC100820076 (uncharacterized membrane protein At1g16860)
- LOC100820095 (uncharacterized membrane protein At1g16860)

Cell wall organisation > cellulose > cellulose synthase complex (CSC) > microtubule-dependent CSC insertion (27):
- Glyma.04G183400
- Glyma.17G089932
- LOC100780150 (protein CELLULOSE SYNTHASE INTERACTIVE 3)
- LOC100781737 (protein KINESIN LIGHT CHAIN-RELATED 2)
- LOC100783201 (protein KINESIN LIGHT CHAIN-RELATED 3)
- LOC100786477 (protein KINESIN LIGHT CHAIN-RELATED 2)
- LOC100786770 (kinesin-like protein KIN-4A)
- LOC100787767 (uncharacterized LOC100787767)
- LOC100787957 (kinesin-like protein KIN-4A)
- LOC100788498 (kinesin-like protein KIN-4A)
- LOC100789048 (kinesin-like protein KIN-4A)
- LOC100790341 (kinesin-like protein KIN-4A)
- LOC100794002 (protein CELLULOSE SYNTHASE INTERACTIVE 1)
- LOC100794697 (protein KINESIN LIGHT CHAIN-RELATED 1)
- LOC100796864 (protein CELLULOSE SYNTHASE INTERACTIVE 3)
- LOC100798077 (uncharacterized LOC100798077)
- LOC100798888 (uncharacterized LOC100798888)
- LOC100802585 (kinesin-like protein KIN-4A)
- LOC100807370 (protein CELLULOSE SYNTHASE INTERACTIVE 1)
- LOC100807384 (protein KINESIN LIGHT CHAIN-RELATED 1)
- LOC100811519 (uncharacterized LOC100811519)
- LOC100813461 (protein KINESIN LIGHT CHAIN-RELATED 3)
- LOC100815100 (protein KINESIN LIGHT CHAIN-RELATED 1)
- LOC100816765 (protein CELLULOSE SYNTHASE INTERACTIVE 1)
- LOC100817451 (uncharacterized LOC100817451)
- LOC100817846 (uncharacterized LOC100817846)
- LOC100818900 (protein CELLULOSE SYNTHASE INTERACTIVE 1)

Cell wall organisation > cellulose > cellulose synthase complex (CSC) > secondary cell wall CSC (2):
LOC100787272, LOC100788862
